Organism: Daucus carota
Source: MapMan bin assignment (PLAZA 5.0)

Alpha-type carbonic anhydrase (8):
DCAR_007756 DCAR_009114 DCAR_009116 DCAR_009119 DCAR_009309 DCAR_013393 DCAR_020806 DCAR_020807

Beta-type carbonic anhydrase (5):
DCAR_021916 DCAR_031104 DCAR_021688 DCAR_024459 DCAR_026539

MapMan bin: Photosynthesis > carbon dioxide-bicarbonate interconversion
Identifier: 1.5
Parent bin: Photosynthesis
Child terms with annotated genes: Photosynthesis > carbon dioxide-bicarbonate interconversion > alpha-type carbonic anhydrase (8); Photosynthesis > carbon dioxide-bicarbonate interconversion > beta-type carbonic anhydrase (5)
